One subsystem of Path2Models BMID000000142314, a genome-scale metabolic model of Candidatus Methylomirabilis oxyfera: 24 reactions and 19 genes.
The model assigns no subsystems; reactions are grouped by the KEGG pathway of their KEGG reaction, so a group may be only a fragment of its pathway. Arrows are two-way because the pipeline did not curate directions.

1. L-Glutamate:ammonia ligase (ADP-forming), EC 6.3.1.2
   H(+) + L-glutamine zwitterion + ADP + phosphate <-> NH4(+) + ATP + L-glutamate  (intracellular)
   Genes: DAMO_1055
   KEGG R00253

2. L-Glutamate:NADP+ oxidoreductase (transaminating), EC 1.4.1.13
   H(+) + 2-oxoglutarate + L-glutamine zwitterion + NADPH <-> NADP(+) + 2 L-glutamate  (intracellular)
   Genes: DAMO_0866 or DAMO_2587 or DAMO_1388 or DAMO_2187
   KEGG R00114

3. L-glutamate:NAD+ oxidoreductase (transaminating), EC 1.4.1.14
   H(+) + NADH(2-) + 2-oxoglutarate + L-glutamine zwitterion <-> NAD(+) + 2 L-glutamate  (intracellular)
   Genes: DAMO_0866 or DAMO_2587 or DAMO_1388 or DAMO_2187
   KEGG R00093

4. L-glutamate:NAD+ oxidoreductase (deaminating), EC 1.4.1.2, 1.4.1.3, 1.4.1.4
   H2O + NAD(+) + L-glutamate <-> H(+) + NADH(2-) + NH4(+) + 2-oxoglutarate  (intracellular)
   Genes: DAMO_2187 or DAMO_0866 or DAMO_1388 or DAMO_2587
   KEGG R00243

5. L-Glutamate:NADP+ oxidoreductase (deaminating), EC 1.4.1.13, 1.4.1.2, 1.4.1.3, 1.4.1.4
   H2O + NADP(+) + L-glutamate <-> H(+) + NH4(+) + 2-oxoglutarate + NADPH  (intracellular)
   Genes: DAMO_2187 or DAMO_0866 or DAMO_1388 or DAMO_2587
   KEGG R00248

6. L-glutamate:ferredoxin oxidoreductase (transaminating), EC 1.4.7.1
   2 H(+) + 2 reduced ferredoxin + 2-oxoglutarate + L-glutamine zwitterion <-> 2 oxidized ferredoxin + 2 L-glutamate  (intracellular)
   Genes: DAMO_0867
   KEGG R00021

7. nitrite:ferredoxin oxidoreductase, EC 1.7.7.2
   nitrite + 2 oxidized ferredoxin + H2O <-> 2 reduced ferredoxin + nitrate  (intracellular)
   Genes: DAMO_0774 or DAMO_0776 or DAMO_0778 or DAMO_2410 or DAMO_2411
   KEGG R00791

8. Ammonia:ferredoxin oxidoreductase, EC 1.7.7.1
   7 H(+) + nitrite + 6 reduced ferredoxin <-> NH4(+) + 6 oxidized ferredoxin + 2 H2O  (intracellular)
   Genes: DAMO_0864 or DAMO_0865
   KEGG R00790

9. ammonia:NAD+ oxidoreductase, EC 1.7.1.10, 1.7.99.1
   2 H(+) + NADH(2-) + hydroxylamine <-> NH4(+) + H2O + NAD(+)  (intracellular)
   Genes: DAMO_2415
   KEGG R00143

10. NIRBD-RXN.c, EC 1.6.6.-, 1.7.1.4
   5 H(+) + 3 NADH(2-) + nitrite <-> NH4(+) + 2 H2O + 3 NAD(+)  (intracellular)
   Genes: DAMO_0864 or DAMO_0865
   KEGG R00787

11. nitrite:NAD+ oxidoreductase, EC 1.17.3.2, 1.7.1.1, 1.7.1.2
   H(+) + NADH(2-) + nitrate <-> nitrite + H2O + NAD(+)  (intracellular)
   Genes: DAMO_0774 or DAMO_0776 or DAMO_0778 or DAMO_2410 or DAMO_2411
   KEGG R00794

12. nitrous-oxide:NAD+ oxidoreductase, EC 1.7.1.14, 1.7.2.5, 1.7.99.7
   H2O + dinitrogen oxide + NAD(+) <-> H(+) + NADH(2-) + 2 nitric oxide  (intracellular)
   Genes: DAMO_1889 or DAMO_2437
   KEGG R02492

13. nitric-oxide:ferricytochrome-c oxidoreductase, EC 1.7.2.1
   H2O + nitric oxide + ferricytochrome c <-> H(+) + nitrite + ferrocytochrome c  (intracellular)
   Genes: DAMO_2415
   KEGG R00783

14. hydroxylamine:ferricytochrome-c oxidoreductase, EC 1.7.2.6
   H2O + 2 ferricytochrome c + hydroxylamine <-> 5 H(+) + nitrite + 2 ferrocytochrome c  (intracellular)
   Genes: DAMO_2473
   KEGG R10164

15. nitrous-oxide:ferricytochrome-c oxidoreductase, EC 1.7.2.5
   H2O + 2 ferricytochrome c + dinitrogen oxide <-> 2 H(+) + 2 nitric oxide + 2 ferrocytochrome c  (intracellular)
   Genes: DAMO_1889 or DAMO_2437
   KEGG R00294

16. ammonia:ferricytochrome-c oxidoreductase, EC 1.7.2.2
   6 H(+) + nitrite + 6 ferrocytochrome c <-> NH4(+) + 2 H2O + 6 ferricytochrome c  (intracellular)
   Genes: DAMO_0864 or DAMO_0865
   KEGG R05712

17. Nitrite reductase (NAD(P)H), EC 1.7.1.4
   5 H(+) + nitrite + 3 NADPH <-> NH4(+) + 2 H2O + 3 NADP(+)  (intracellular)
   Genes: DAMO_0864 or DAMO_0865
   KEGG R00789

18. nitrite:NADP+ oxidoreductase, EC 1.7.1.1, 1.7.1.2, 1.7.1.3
   H(+) + nitrate + NADPH <-> nitrite + H2O + NADP(+)  (intracellular)
   Genes: DAMO_0774 or DAMO_0776 or DAMO_0778 or DAMO_2410 or DAMO_2411
   KEGG R00796

19. nitrous-oxide:NADP+ oxidoreductase, EC 1.7.1.14, 1.7.2.5
   H2O + NADP(+) + dinitrogen oxide <-> H(+) + 2 nitric oxide + NADPH  (intracellular)
   Genes: DAMO_1889 or DAMO_2437
   KEGG R09446

20. nitric-oxide:oxidized azurin oxidoreductase, EC 1.7.2.1
   H2O + nitric oxide + an oxidized azurin <-> H(+) + nitrite + a reduced azurin  (intracellular)
   Genes: DAMO_2415
   KEGG R00785

21. nitrite:acceptor oxidoreductase, EC 1.7.99.4
   nitrite + H2O + an oxidized electron acceptor <-> nitrate + AH2  (intracellular)
   Genes: DAMO_0774 or DAMO_0776 or DAMO_0778 or DAMO_2410 or DAMO_2411
   KEGG R00798

22. R09808, EC 1.7.1.14
   dinitrogen oxide + dinitrogen <-> hydrogen azide + nitric oxide  (intracellular)
   Genes: DAMO_1889 or DAMO_2437
   KEGG R09808

23. R09809, EC 1.7.1.14
   H2O + dinitrogen oxide <-> NH4(+) + nitric oxide  (intracellular)
   Genes: DAMO_1889 or DAMO_2437
   KEGG R09809

24. carbonate hydro-lyase (carbon-dioxide-forming), EC 1.6.5.4, 4.2.1.1
   H(+) + bicarbonate <-> CO(2) + H2O  (intracellular)
   Genes: DAMO_1021 or DAMO_2170
   KEGG R00132, R10092

Subsystem: Nitrogen metabolism